Taurine and hypotaurine metabolism - Neobacillus niacini
KEGG pathway nna00430
Organism: Neobacillus niacini (Prokaryotes > Bacteria > Bacilli > Neobacillus)
The steps and any description are KEGG's general ones. This genome's genes are matched to them by orthology.
Only part of this genome's gene assignments is listed here.
Class: Metabolism > Metabolism of other amino acids

[Reactions]
  Acetyl-CoA <=> Acetyl phosphate. Acetyl-CoA + Orthophosphate <=> CoA + Acetyl phosphate (R00230, EC 2.3.1.8). Catalysed by phosphate acetyltransferase: pta (ACN6MT_04935).
  L-Alanine <=> Pyruvate. L-Alanine + NAD+ + H2O <=> Pyruvate + Ammonia + NADH + H+ (R00396, EC 1.4.1.1). Catalysed by alanine dehydrogenase: ald (ACN6MT_08180), ald (ACN6MT_11510).

[Modules complete in this genome]
  Phosphate acetyltransferase-acetate kinase pathway, acetyl-CoA => acetate (M00579)
